Organism: Pseudodonghicola xiamenensis. Proteins placed by automatic annotation (unreviewed entries).

Member: ethanolamine ammonia-lyase (EC 4.3.1.7). Genes: eutA (GCM10010961_35500, A0A8J3H8Q1), eutC (GCM10010961_35490, A0A8J3MEW5)
  ethanolamine = acetaldehyde + NH4(+) [RHEA:15313]

Pathway: ethanolamine degradation (amine and polyamine degradation) in Pseudodonghicola xiamenensis.
